Regulon: 676759408 targets
Species: Sisymbrium irio
Database: PlantRegMap
Method: promoter motif matches that lie in conserved elements or pass the FunTFBS conservation filter

Targets with a functional binding site (FunTFBS) (18):
676743158, 676790952, 676723672, 676721382, 676732508, 676714830, 676710790, 676709886, 676774974, 676721376, 676734654, 676734656, 676779104, 676747674, 676764390, 676736098, 676717030, 676721346

Targets with a motif in a conserved element (84):
676714164, 676715258, 676715268, 676715412, 676718014, 676718632, 676720238, 676721372, 676724310, 676724580, 676725924, 676726922, 676727302, 676727564, 676727990, 676728486, 676728966, 676729086, 676729300, 676729424, 676729426, 676730340, 676731024, 676731026, 676732616,
676732732, 676732982, 676734540, 676734570, 676734960, 676735840, 676735934, 676738666, 676739866, 676742814, 676744252, 676744298, 676746014, 676747206, 676749322, 676749560, 676750666, 676752008, 676752010, 676752178, 676752304, 676752376, 676753366, 676753484, 676753568,
676753828, 676753992, 676754474, 676755290, 676755598, 676755902, 676756976, 676757286, 676758178, 676760936, 676762118, 676762450, 676762682, 676765184, 676769458, 676771676, 676771752, 676773254, 676776544, 676779150, 676780128, 676780250, 676780930, 676782204, 676782406,
676782492, 676782560, 676784118, 676784120, 676784522, 676784596, 676784660, 676784688, 676787904
